Organism: Pyxidicoccus fallax. Proteins placed by automatic annotation (unreviewed entries).

Sub-pathway: (R)-lactate from methylglyoxal
Step 1 of 2: lactoylglutathione lyase (EC 4.4.1.5). Genes: gloA (HG543_16500, A0A848LDG0)
  (R)-S-lactoylglutathione = methylglyoxal + glutathione [RHEA:19069]

Pathway: methylglyoxal degradation (secondary metabolite metabolism) in Pyxidicoccus fallax.
